Glutathione metabolism in Nocardioides jishulii

Class: Sulfur metabolism. Proteins placed by automatic annotation (unreviewed entries).

Member: glutathione gamma-glutamate hydrolase (EC 3.4.19.13); gamma-glutamyltransferase (EC 2.3.2.2). Genes: ggt (FC770_00820, A0A4U2YQR0)
  an S-substituted glutathione + H2O = an S-substituted L-cysteinylglycine + L-glutamate [RHEA:59468]
  glutathione + H2O = L-cysteinylglycine + L-glutamate [RHEA:28807]
  an N-terminal (5-L-glutamyl)-[peptide] + an alpha-amino acid = 5-L-glutamyl amino acid + an N-terminal L-alpha-aminoacyl-[peptide] [RHEA:23904]
